A KEGG organism pathway
Organism: Corynebacterium resistens (Prokaryotes > Bacteria > Actinomycetota > Corynebacterium)
Genes are placed on KEGG's reference pathway by orthology. The organism may not use every step.

Reaction sequence 1 (genes listed for only part of it)
1) L-Aspartate => 4-Phospho-L-aspartate. ATP + L-Aspartate <=> ADP + 4-Phospho-L-aspartate (R00480, EC 2.7.2.4). Catalysed by aspartate kinase: lysC (CRES_2048).
2) 4-Phospho-L-aspartate => L-Aspartate 4-semialdehyde. L-Aspartate 4-semialdehyde + Orthophosphate + NADP+ <=> 4-Phospho-L-aspartate + NADPH + H+ (R02291, EC 1.2.1.11). Catalysed by aspartate-semialdehyde dehydrogenase: asd (CRES_2047).
3) L-Aspartate 4-semialdehyde <=> L-Homoserine. L-Homoserine + NAD+ <=> L-Aspartate 4-semialdehyde + NADH + H+ (R01773, EC 1.1.1.3). Catalysed by homoserine dehydrogenase: hom (CRES_1431). Alternatively: L-Homoserine + NADP+ <=> L-Aspartate 4-semialdehyde + NADPH + H+ (R01775, EC 1.1.1.3). Catalysed by homoserine dehydrogenase: hom.
4) L-Homoserine <=> O-Succinyl-L-homoserine. Succinyl-CoA + L-Homoserine <=> CoA + O-Succinyl-L-homoserine (R01777, EC 2.3.1.46). Catalysed by homoserine O-acetyltransferase/O-succinyltransferase: metX (CRES_1787).
5) O-Succinyl-L-homoserine => L-Cystathionine. O-Succinyl-L-homoserine + L-Cysteine <=> L-Cystathionine + Succinate (R03260, EC 2.5.1.48). Catalysed by cystathionine gamma-synthase: metB (CRES_0467).
6) From the product of step 3: L-Homoserine => O-Phospho-L-homoserine. ATP + L-Homoserine <=> ADP + O-Phospho-L-homoserine (R01771, EC 2.7.1.39). Catalysed by homoserine kinase: thrB (CRES_1430).
7) O-Phospho-L-homoserine => L-Cystathionine. Reaction R13363. No gene is listed for this step.
8) L-Cystathionine => L-Homocysteine. L-Cystathionine + H2O <=> L-Homocysteine + Ammonia + Pyruvate (R01286, EC 4.4.1.13). Catalysed by cysteine-S-conjugate beta-lyase: aecD (CRES_0669).
9) L-Homocysteine => L-Methionine. 5-Methyltetrahydrofolate + L-Homocysteine <=> Tetrahydrofolate + L-Methionine (R00946, EC 2.1.1.13). Catalysed by 5-methyltetrahydrofolate--homocysteine methyltransferase: metH (CRES_1036). Alternatively: 5-Methyltetrahydropteroyltri-L-glutamate + L-Homocysteine <=> Tetrahydropteroyltri-L-glutamate + L-Methionine (R04405, EC 2.1.1.14). Catalysed by 5-methyltetrahydropteroyltriglutamate--homocysteine methyltransferase: metE (CRES_0277).

Reaction sequence 2
1) L-Methionine => S-Adenosyl-L-methionine. Orthophosphate + Diphosphate + S-Adenosyl-L-methionine <=> ATP + L-Methionine + H2O (R00177, EC 2.5.1.6). Catalysed by S-adenosylmethionine synthetase: metK2 (CRES_0890), metK1 (CRES_1097), metK3 (CRES_1552).
2) S-Adenosyl-L-methionine => S-Adenosyl-L-homocysteine. S-Adenosyl-L-methionine + DNA cytosine <=> S-Adenosyl-L-homocysteine + 5-Methylcytosine in DNA (R04858, EC 2.1.1.37). Catalysed by DNA (cytosine-5)-methyltransferase 1: CRES_0475.
3) S-Adenosyl-L-homocysteine => L-Homocysteine. S-Adenosyl-L-homocysteine + H2O <=> Adenosine + L-Homocysteine (R00192, EC 3.13.2.1). Catalysed by adenosylhomocysteinase: sahH (CRES_1725).
4) L-Serine + L-Homocysteine => L-Cystathionine. L-Serine + L-Homocysteine <=> L-Cystathionine + H2O (R01290, EC 4.2.1.22). Catalysed by cystathionine beta-synthase: CRES_0026.

Reaction sequence 3
1) L-Serine <=> O-Acetyl-L-serine. L-Serine + Acetyl-CoA <=> O-Acetyl-L-serine + CoA (R00586, EC 2.3.1.30). Catalysed by serine O-acetyltransferase: cysE (CRES_0098).
2) O-Acetyl-L-serine + Hydrogen sulfide => L-Cysteine. O-Acetyl-L-serine + Hydrogen sulfide <=> L-Cysteine + Acetate (R00897, EC 2.5.1.47). Catalysed by cysteine synthase: cysK (CRES_0097).

Further reactions
S-Adenosylmethioninamine => 5'-Methylthioadenosine. S-Adenosylmethioninamine + Putrescine <=> 5'-Methylthioadenosine + Spermidine (R01920, EC 2.5.1.16). Catalysed by spermidine synthase: speE (CRES_0177).
5'-Methylthioadenosine => S-Methyl-5-thio-D-ribose 1-phosphate. 5'-Methylthioadenosine + Orthophosphate <=> Adenine + S-Methyl-5-thio-D-ribose 1-phosphate (R01402, EC 2.4.2.28). Catalysed by purine-nucleoside/S-methyl-5'-thioadenosine phosphorylase / adenosine deaminase: CRES_0798.
Methanethiol => L-Methionine. O-Acetyl-L-homoserine + Methanethiol <=> L-Methionine + Acetate (R00651, EC 2.5.1.49). Catalysed by O-acetylhomoserine (thiol)-lyase: metY (CRES_1786).
L-Homoserine => O-Acetyl-L-homoserine. Acetyl-CoA + L-Homoserine <=> CoA + O-Acetyl-L-homoserine (R01776, EC 2.3.1.31). Catalysed by homoserine O-acetyltransferase/O-succinyltransferase: metX.
O-Acetyl-L-homoserine => L-Homocysteine. O-Acetyl-L-homoserine + Hydrogen sulfide <=> L-Homocysteine + Acetate (R01287, EC 2.5.1.49). Catalysed by O-acetylhomoserine (thiol)-lyase: metY.
O-Acetyl-L-homoserine => L-Homocysteine. O-Acetyl-L-homoserine + Thiosulfate + Thioredoxin + H+ <=> L-Homocysteine + Sulfite + Thioredoxin disulfide + Acetate (R02026). Catalysed by cystathionine gamma-synthase: metB; O-acetylhomoserine (thiol)-lyase: metY.
O-Acetyl-L-homoserine => L-Cystathionine. O-Acetyl-L-homoserine + L-Cysteine <=> L-Cystathionine + Acetate (R03217, EC 2.5.1.48). Catalysed by cystathionine gamma-synthase: metB.
O-Succinyl-L-homoserine => 2-Oxobutanoate. O-Succinyl-L-homoserine + H2O <=> 2-Oxobutanoate + Succinate + Ammonia (R00999, EC 2.5.1.48). Catalysed by cystathionine gamma-synthase: metB.
2-Oxobutanoate <=> (S)-2-Aminobutanoate. (S)-2-Aminobutanoate + 2-Oxoglutarate <=> 2-Oxobutanoate + L-Glutamate (R10991, EC 2.6.1.42). Catalysed by branched-chain amino acid aminotransferase: ilvE (CRES_0749).
O-Succinyl-L-homoserine => L-Homocysteine. O-Succinyl-L-homoserine + Hydrogen sulfide <=> L-Homocysteine + Succinate (R01288, EC 2.5.1.48). Catalysed by cystathionine gamma-synthase: metB.
L-Cysteine <=> Pyruvate. L-Cysteine + H2O <=> Hydrogen sulfide + Pyruvate + Ammonia (R00782, EC 4.4.1.13). Catalysed by cysteine-S-conjugate beta-lyase: aecD.
Mercaptopyruvate => 3-Mercaptolactate. 3-Mercaptolactate + NAD+ <=> Mercaptopyruvate + NADH + H+ (R03104, EC 1.1.1.27). Catalysed by L-lactate dehydrogenase: ldh (CRES_0511).
Mercaptopyruvate => Pyruvate. Mercaptopyruvate + Thioredoxin <=> Hydrogen sulfide + Pyruvate + Thioredoxin disulfide (R03105, EC 2.8.1.2). Catalysed by thiosulfate/3-mercaptopyruvate sulfurtransferase: sseB (CRES_0299), sseA (CRES_1758).
L-Cystine => Thiocysteine. L-Cystine + H2O <=> Pyruvate + Ammonia + Thiocysteine (R02408, EC 4.4.1.13). Catalysed by cysteine-S-conjugate beta-lyase: aecD.
L-Serine => Dehydroalanine. L-Serine <=> Dehydroalanine + H2O (R00590, EC 4.3.1.17). Catalysed by L-serine dehydratase: sdaA (CRES_1641).
O-Phospho-L-serine <=> 3-Phosphonooxypyruvate. O-Phospho-L-serine + 2-Oxoglutarate <=> 3-Phosphonooxypyruvate + L-Glutamate (R04173, EC 2.6.1.52). Catalysed by phosphoserine aminotransferase: serC (CRES_0335).
3-Phosphonooxypyruvate <=> 3-Phospho-D-glycerate. 3-Phospho-D-glycerate + NAD+ <=> 3-Phosphonooxypyruvate + NADH + H+ (R01513, EC 1.1.1.95). Catalysed by D-3-phosphoglycerate dehydrogenase / 2-oxoglutarate reductase: serA (CRES_1366).
O-Phospho-L-serine => L-Cysteine. O-Phospho-L-serine + Hydrogen sulfide <=> L-Cysteine + Orthophosphate (R07274, EC 2.5.1.47). Catalysed by cysteine synthase: cysK.
(2R)-3-Sulfolactate <=> 3-Sulfopyruvate. (2R)-3-Sulfolactate + NAD+ <=> 3-Sulfopyruvate + NADH + H+ (R07136, EC 1.1.1.37). Catalysed by malate dehydrogenase: mdh (CRES_0628).

Compounds on the reference map, across all species
S-Adenosyl-L-methionine; S-Adenosyl-L-homocysteine; Pyruvate; L-Alanine; L-Aspartate; Glutathione; Sulfate; L-Serine; L-Methionine; Sulfite; L-Cysteine; 2-Oxobutanoate; L-Homocysteine; 5'-Methylthioadenosine; 3-Phospho-D-glycerate; L-Homoserine; Hydrogen sulfide; Methanethiol; L-Aspartate 4-semialdehyde; L-Cystine; L-Cysteate; 3-Sulfino-L-alanine; D-Cysteine; Mercaptopyruvate; O-Acetyl-L-serine; O-Phospho-L-serine; O-Acetyl-L-homoserine; O-Succinyl-L-homoserine; S-Adenosylmethioninamine; 4-Methylthio-2-oxobutanoic acid; 1-Aminocyclopropane-1-carboxylate; L-Homocystine; Thiocysteine; Dehydroalanine; L-Cystathionine; (S)-2-Aminobutanoate; L-Methionine S-oxide; 4-Phospho-L-aspartate; 5-Methylthio-D-ribose; N-Formylmethionine; 3-Phosphonooxypyruvate; S-Inosyl-L-homocysteine; S-Ribosyl-L-homocysteine; S-Methyl-5-thio-D-ribose 1-phosphate; S-Methyl-5-thio-D-ribulose 1-phosphate; Nicotianamine; Aminoacyl-L-methionine; S-Glutathionyl-L-cysteine; 3-Sulfinylpyruvate; 3-Sulfopyruvate; 3-Mercaptolactate; S-Sulfo-L-cysteine; Ethylene; 3-(Methylthio)propanoate; Sulfur dioxide; 1-Deoxy-D-xylulose 5-phosphate; HSO3-; (S)-3-Sulfolactate; (2R)-3-Sulfolactate; 1,2-Dihydroxy-5-(methylthio)pent-1-en-3-one; 2,3-Diketo-5-methylthiopentyl-1-phosphate; 2-Hydroxy-3-keto-5-methylthiopentenyl-1-phosphate; N-Acyl-L-homoserine lactone; 5'-S-Methyl-5'-thioinosine; gamma-L-Glutamyl-L-2-aminobutyrate; Ophthalmate; S-Methyl-1-thio-D-xylulose 5-phosphate

The pathway described above: Cysteine and methionine metabolism - Corynebacterium resistens
KEGG pathway crd00270
Class: Metabolism > Amino acid metabolism

Cysteine and methionine are sulfur-containing amino acids. Cysteine is synthesized from serine through different pathways in different organism groups. In bacteria and plants, cysteine is converted from serine (via acetylserine) by transfer of hydrogen sulfide. In animals, methionine-derived homocysteine is used as sulfur source and its condensation product with serine (cystathionine) is converted to cysteine. Cysteine is metabolized to pyruvate in multiple routes. Methionine is an essential amino acid, which animals cannot synthesize. In bacteria and plants, methionine is synthesized from aspartate. S-Adenosylmethionine (SAM), synthesized from methionine and ATP, is a methyl group donor in many important transfer reactions including DNA methylation for regulation of gene expression. SAM may also be used to regenerate methionine in the methionine salvage pathway.

Modules complete in this genome
Cysteine biosynthesis, serine => cysteine (M00021)
Methionine degradation (M00035)
Methionine biosynthesis, aspartate => homoserine => methionine (M00017)

Related pathways
Glycolysis / Gluconeogenesis; Alanine, aspartate and glutamate metabolism; Glycine, serine and threonine metabolism; Valine, leucine and isoleucine biosynthesis; Taurine and hypotaurine metabolism; Glutathione metabolism; Pyruvate metabolism; Propanoate metabolism; Pantothenate and CoA biosynthesis; Terpenoid backbone biosynthesis; Sulfur metabolism
